# Vancomycin resistance - Dechloromonas denitrificans
KEGG pathway dden01502
Organism: Dechloromonas denitrificans (Prokaryotes > Bacteria > Betaproteobacteria > Dechloromonas)
Genes are placed on KEGG's reference pathway by orthology. The organism may not use every step.
Class: Human Diseases > Drug resistance: antimicrobial

Genes
  KI615_03760: D-alanine--D-alanine ligase [K01921; EC 6.3.2.4]
  alr (KI615_11985): alanine racemase [K01775; EC 5.1.1.1]
  KI615_03730: UDP-N-acetylmuramoyl-tripeptide--D-alanyl-D-alanine ligase [K01929; EC 6.3.2.10]
  mraY (KI615_03735): phospho-N-acetylmuramoyl-pentapeptide-transferase [K01000; EC 2.7.8.13]
  murG (KI615_03750): undecaprenyldiphospho-muramoylpentapeptide beta-N-acetylglucosaminyltransferase [K02563; EC 2.4.1.227]
